Organism: Microbotryum lychnidis-dioicae p1A1 Lamole. Proteins placed by automatic annotation (unreviewed entries).

Member: glycogen(starch) synthase (EC 2.4.1.11). Genes: MVLG_01580 (U5H2J5)
  [(1->4)-alpha-D-glucosyl](n) + UDP-alpha-D-glucose = [(1->4)-alpha-D-glucosyl](n+1) + UDP + H(+) [RHEA:18549]
Other members. Genes: MVLG_05984 (U5HFV8)

Pathway: glycogen biosynthesis (glycan biosynthesis) in Microbotryum lychnidis-dioicae p1A1 Lamole.
